Purine metabolism - Roseiflexus castenholzii
KEGG pathway rca00230
Organism: Roseiflexus castenholzii (Prokaryotes > Bacteria > Chloroflexota > Roseiflexus)
Genes are placed on KEGG's reference pathway by orthology. The organism may not use every step.
Class: Metabolism > Nucleotide metabolism

[De novo purine biosynthesis, PRPP + glutamine => IMP (module M00048, complete in this genome)]
Step 1: 5-Phospho-alpha-D-ribose 1-diphosphate + L-Glutamine => 5-Phosphoribosylamine. 5-Phosphoribosylamine + Diphosphate + L-Glutamate <=> L-Glutamine + 5-Phospho-alpha-D-ribose 1-diphosphate + H2O (R01072, EC 2.4.2.14). Catalysed by amidophosphoribosyltransferase: Rcas_1511.
Step 2: 5-Phosphoribosylamine => 5'-Phosphoribosylglycinamide. ATP + 5-Phosphoribosylamine + Glycine <=> ADP + Orthophosphate + 5'-Phosphoribosylglycinamide (R04144, EC 6.3.4.13). Catalysed by phosphoribosylamine---glycine ligase: Rcas_0551, Rcas_3175.
Step 3: 5'-Phosphoribosylglycinamide => 5'-Phosphoribosyl-N-formylglycinamide. 10-Formyltetrahydrofolate + 5'-Phosphoribosylglycinamide <=> Tetrahydrofolate + 5'-Phosphoribosyl-N-formylglycinamide (R04325, EC 2.1.2.2). Catalysed by phosphoribosylglycinamide formyltransferase 1: Rcas_3176.
Step 4: 5'-Phosphoribosyl-N-formylglycinamide => 2-(Formamido)-N1-(5'-phosphoribosyl)acetamidine. ATP + 5'-Phosphoribosyl-N-formylglycinamide + L-Glutamine + H2O <=> ADP + Orthophosphate + 2-(Formamido)-N1-(5'-phosphoribosyl)acetamidine + L-Glutamate (R04463, EC 6.3.5.3). Catalysed by phosphoribosylformylglycinamidine synthase subunit PurQ / glutaminase: Rcas_3277; phosphoribosylformylglycinamidine synthase subunit PurSL: Rcas_1795.
Step 5: 2-(Formamido)-N1-(5'-phosphoribosyl)acetamidine => Aminoimidazole ribotide. ATP + 2-(Formamido)-N1-(5'-phosphoribosyl)acetamidine <=> ADP + Orthophosphate + Aminoimidazole ribotide (R04208, EC 6.3.3.1). Catalysed by phosphoribosylformylglycinamidine cyclo-ligase: Rcas_1844.
Step 6: Aminoimidazole ribotide => 5-Carboxyamino-1-(5-phospho-D-ribosyl)imidazole. ATP + Aminoimidazole ribotide + HCO3- <=> ADP + Orthophosphate + 5-Carboxyamino-1-(5-phospho-D-ribosyl)imidazole (R07404, EC 6.3.4.18). Catalysed by 5-(carboxyamino)imidazole ribonucleotide synthase: Rcas_2525.
Step 7: 5-Carboxyamino-1-(5-phospho-D-ribosyl)imidazole <=> 1-(5-Phospho-D-ribosyl)-5-amino-4-imidazolecarboxylate (R07405, EC 5.4.99.18). Catalysed by 5-(carboxyamino)imidazole ribonucleotide mutase: Rcas_2524.
Step 8: 1-(5-Phospho-D-ribosyl)-5-amino-4-imidazolecarboxylate <=> 1-(5'-Phosphoribosyl)-5-amino-4-(N-succinocarboxamide)-imidazole. ATP + 1-(5-Phospho-D-ribosyl)-5-amino-4-imidazolecarboxylate + L-Aspartate <=> ADP + Orthophosphate + 1-(5'-Phosphoribosyl)-5-amino-4-(N-succinocarboxamide)-imidazole (R04591, EC 6.3.2.6). Catalysed by phosphoribosylaminoimidazole-succinocarboxamide synthase: Rcas_1843.
Step 9: 1-(5'-Phosphoribosyl)-5-amino-4-(N-succinocarboxamide)-imidazole <=> 1-(5'-Phosphoribosyl)-5-amino-4-imidazolecarboxamide. 1-(5'-Phosphoribosyl)-5-amino-4-(N-succinocarboxamide)-imidazole <=> Fumarate + 1-(5'-Phosphoribosyl)-5-amino-4-imidazolecarboxamide (R04559, EC 4.3.2.2). Catalysed by adenylosuccinate lyase: Rcas_4199.
Step 10: 1-(5'-Phosphoribosyl)-5-amino-4-imidazolecarboxamide => 1-(5'-Phosphoribosyl)-5-formamido-4-imidazolecarboxamide. 10-Formyltetrahydrofolate + 1-(5'-Phosphoribosyl)-5-amino-4-imidazolecarboxamide <=> Tetrahydrofolate + 1-(5'-Phosphoribosyl)-5-formamido-4-imidazolecarboxamide (R04560, EC 2.1.2.3). Catalysed by phosphoribosylaminoimidazolecarboxamide formyltransferase / IMP cyclohydrolase: Rcas_4336.
Step 11: 1-(5'-Phosphoribosyl)-5-formamido-4-imidazolecarboxamide <=> IMP. IMP + H2O <=> 1-(5'-Phosphoribosyl)-5-formamido-4-imidazolecarboxamide (R01127, EC 3.5.4.10). Catalysed by phosphoribosylaminoimidazolecarboxamide formyltransferase / IMP cyclohydrolase: Rcas_4336.

[Guanine ribonucleotide biosynthesis, IMP => GDP,GTP (module M00050, complete in this genome)]
Step 1: IMP => Xanthosine 5'-phosphate. IMP + NAD+ + H2O <=> Xanthosine 5'-phosphate + NADH + H+ (R01130, EC 1.1.1.205). Catalysed by IMP dehydrogenase: Rcas_0207.
Step 2: Xanthosine 5'-phosphate => GMP. ATP + Xanthosine 5'-phosphate + Ammonia <=> AMP + Diphosphate + GMP (R01230, EC 6.3.5.2). Catalysed by GMP synthase (glutamine-hydrolysing): Rcas_1739. Alternatively: ATP + Xanthosine 5'-phosphate + L-Glutamine + H2O <=> AMP + Diphosphate + GMP + L-Glutamate (R01231, EC 6.3.5.2). Catalysed by GMP synthase (glutamine-hydrolysing): Rcas_1739.
Step 3: GMP <=> GDP. ATP + GMP <=> ADP + GDP (R00332, EC 2.7.4.8). Catalysed by guanylate kinase: Rcas_4286.
Step 4: GDP <=> GTP. ATP + GDP <=> ADP + GTP (R00330, EC 2.7.4.6). Catalysed by nucleoside-diphosphate kinase: Rcas_0034.

[Adenine ribonucleotide biosynthesis, IMP => ADP,ATP (module M00049, complete in this genome)]
Step 1: IMP => N6-(1,2-Dicarboxyethyl)-AMP. GTP + IMP + L-Aspartate <=> GDP + Orthophosphate + N6-(1,2-Dicarboxyethyl)-AMP (R01135, EC 6.3.4.4). Catalysed by adenylosuccinate synthase: Rcas_0444.
Step 2: N6-(1,2-Dicarboxyethyl)-AMP => AMP. N6-(1,2-Dicarboxyethyl)-AMP <=> Fumarate + AMP (R01083, EC 4.3.2.2). Catalysed by adenylosuccinate lyase: Rcas_4199.
Step 3: AMP <=> ADP. ATP + AMP <=> 2 ADP (R00127, EC 2.7.4.3). Catalysed by adenylate kinase: Rcas_3396, Rcas_4005.
Step 4: ADP <=> ATP. ATP + NDP <=> ADP + Nucleoside triphosphate (R00331, EC 2.7.4.6). Catalysed by nucleoside-diphosphate kinase: Rcas_0034.

[Deoxyribonucleotide biosynthesis, ADP/GDP/CDP/UDP => dATP/dGTP/dCTP/dUTP (module M00053, partly present)]
Step 1: ADP => dADP. dADP + Thioredoxin disulfide + H2O <=> Thioredoxin + ADP (R02017, EC 1.17.4.1). Catalysed by ribonucleoside-diphosphate reductase beta chain: Rcas_3780.
Step 2: dADP <=> dATP. ATP + dADP <=> ADP + dATP (R01137, EC 2.7.4.6). Catalysed by nucleoside-diphosphate kinase: Rcas_0034.
Step 3: New starting compound: GDP => dGDP. dGDP + Thioredoxin disulfide + H2O <=> GDP + Thioredoxin (R02019, EC 1.17.4.1). Catalysed by ribonucleoside-diphosphate reductase beta chain: Rcas_3780.
Step 4: dGDP <=> dGTP. ATP + dGDP <=> ADP + dGTP (R01857, EC 2.7.4.6). Catalysed by nucleoside-diphosphate kinase: Rcas_0034.
Step 5: New starting compound: CDP => dCDP. dCDP + Thioredoxin disulfide + H2O <=> Thioredoxin + CDP (R02024, EC 1.17.4.1). Catalysed by ribonucleoside-diphosphate reductase beta chain: Rcas_3780.
Step 6: dCDP => dCTP. ATP + dCDP <=> ADP + dCTP (R02326, EC 2.7.4.6). Catalysed by nucleoside-diphosphate kinase: Rcas_0034.
Step 7: New starting compound: UDP => dUDP. dUDP + Thioredoxin disulfide + H2O <=> Thioredoxin + UDP (R02018, EC 1.17.4.1). Catalysed by ribonucleoside-diphosphate reductase beta chain: Rcas_3780.
Step 8: dUDP => dUTP. ATP + dUDP <=> ADP + dUTP (R02331, EC 2.7.4.6). Catalysed by nucleoside-diphosphate kinase: Rcas_0034.

[Adenine ribonucleotide degradation, AMP => Urate (module M00958, partly present)]
Step 1: AMP => IMP. Reaction R00181. No gene is listed for this step.
Step 2: IMP => Inosine. IMP + H2O <=> Inosine + Orthophosphate (R01126, EC 3.1.3.5). Catalysed by 5'-nucleotidase / UDP-sugar diphosphatase: Rcas_1226.
Step 3: From the substrate of step 1: AMP => Adenosine. AMP + H2O <=> Adenosine + Orthophosphate (R00183, EC 3.1.3.5). Catalysed by 5'-nucleotidase / UDP-sugar diphosphatase: Rcas_1226.
Step 4: Adenosine => Inosine. Adenosine + H2O <=> Inosine + Ammonia (R01560, EC 3.5.4.4). Catalysed by adenosine deaminase: Rcas_2430.
Step 5: Inosine <=> Hypoxanthine. Inosine + Orthophosphate <=> Hypoxanthine + alpha-D-Ribose 1-phosphate (R01863, EC 2.4.2.1). Catalysed by purine-nucleoside phosphorylase: Rcas_1655.
Step 6: Hypoxanthine => Xanthine. Reaction R01768 or R01769. No gene is listed for this step.
Step 7: Xanthine => Urate. Reaction R02103 or R02107. No gene is listed for this step.

[Guanine ribonucleotide degradation, GMP => Urate (module M00959, partly present)]
Step 1: GMP => Guanosine. GMP + H2O <=> Guanosine + Orthophosphate (R01227, EC 3.1.3.5). Catalysed by 5'-nucleotidase / UDP-sugar diphosphatase: Rcas_1226.
Step 2: Guanosine <=> Guanine. Guanosine + Orthophosphate <=> Guanine + alpha-D-Ribose 1-phosphate (R02147, EC 2.4.2.1). Catalysed by purine-nucleoside phosphorylase: Rcas_1655.
Step 3: Guanine => Xanthine. Reaction R01676. No gene is listed for this step.
Step 4: Xanthine => Urate. Reaction R02103 or R02107. No gene is listed for this step.

[Further reactions]
(S)-Allantoin <=> Allantoate. (S)-Allantoin + H2O <=> Allantoate (R02425, EC 3.5.2.5). Catalysed by allantoinase: Rcas_3519.
D-Ribose 5-phosphate => 5-Phospho-alpha-D-ribose 1-diphosphate. ATP + D-Ribose 5-phosphate <=> AMP + 5-Phospho-alpha-D-ribose 1-diphosphate (R01049, EC 2.7.6.1). Catalysed by ribose-phosphate pyrophosphokinase: Rcas_0083, Rcas_0737, Rcas_3812.
1-(5'-Phosphoribosyl)-5-amino-4-imidazolecarboxamide <=> 5-Amino-4-imidazolecarboxyamide. 1-(5'-Phosphoribosyl)-5-amino-4-imidazolecarboxamide + Diphosphate <=> 5-Amino-4-imidazolecarboxyamide + 5-Phospho-alpha-D-ribose 1-diphosphate (R04378, EC 2.4.2.7). Catalysed by adenine phosphoribosyltransferase: Rcas_0332.
Hypoxanthine => IMP. IMP + Diphosphate <=> Hypoxanthine + 5-Phospho-alpha-D-ribose 1-diphosphate (R01132, EC 2.4.2.8). Catalysed by bifunctional protein TilS/HprT: Rcas_0865.
Adenine <=> Deoxyadenosine. Deoxyadenosine + Orthophosphate <=> Adenine + 2-Deoxy-D-ribose 1-phosphate (R02557, EC 2.4.2.1). Catalysed by purine-nucleoside phosphorylase: Rcas_1655.
Deoxyadenosine => dAMP. ATP + Deoxyadenosine <=> ADP + dAMP (R02089, EC 2.7.1.76). Catalysed by deoxyadenosine/deoxycytidine kinase: Rcas_0030.
dAMP <=> dADP. ATP + dAMP <=> ADP + dADP (R01547, EC 2.7.4.3). Catalysed by adenylate kinase: Rcas_3396, Rcas_4005.
dAMP <=> Deoxyadenosine. dAMP + H2O <=> Deoxyadenosine + Orthophosphate (R02088, EC 3.1.3.5). Catalysed by 5'-nucleotidase / UDP-sugar diphosphatase: Rcas_1226.
Deoxyadenosine => Deoxyinosine. Deoxyadenosine + H2O <=> Deoxyinosine + Ammonia (R02556, EC 3.5.4.4). Catalysed by adenosine deaminase: Rcas_2430.
Deoxyinosine <=> Hypoxanthine. Deoxyinosine + Orthophosphate <=> Hypoxanthine + 2-Deoxy-D-ribose 1-phosphate (R02748, EC 2.4.2.1). Catalysed by purine-nucleoside phosphorylase: Rcas_1655.
AMP <=> Adenine. AMP + Diphosphate <=> Adenine + 5-Phospho-alpha-D-ribose 1-diphosphate (R00190, EC 2.4.2.7). Catalysed by adenine phosphoribosyltransferase: Rcas_0332.
Adenosine <=> AMP. ATP + Adenosine <=> ADP + AMP (R00185, EC 2.7.1.20). Catalysed by adenosine kinase: Rcas_0158.
Adenosine <=> Adenine. Adenosine + Orthophosphate <=> Adenine + alpha-D-Ribose 1-phosphate (R01561, EC 2.4.2.1). Catalysed by purine-nucleoside phosphorylase: Rcas_1655.
Xanthine => Xanthosine 5'-phosphate. Xanthosine 5'-phosphate + Diphosphate <=> Xanthine + 5-Phospho-alpha-D-ribose 1-diphosphate (R02142, EC 2.4.2.8). Catalysed by bifunctional protein TilS/HprT: Rcas_0865.
Xanthosine 5'-phosphate => Xanthosine. Xanthosine 5'-phosphate + H2O <=> Xanthosine + Orthophosphate (R02719, EC 3.1.3.5). Catalysed by 5'-nucleotidase / UDP-sugar diphosphatase: Rcas_1226.
Xanthosine <=> Xanthine. Xanthosine + Orthophosphate <=> Xanthine + alpha-D-Ribose 1-phosphate (R02297, EC 2.4.2.1). Catalysed by purine-nucleoside phosphorylase: Rcas_1655.
ATP => 3',5'-Cyclic AMP. ATP <=> 3',5'-Cyclic AMP + Diphosphate (R00089, EC 4.6.1.1). Catalysed by adenylate cyclase: Rcas_2253, Rcas_3177.
Guanine => GMP. GMP + Diphosphate <=> Guanine + 5-Phospho-alpha-D-ribose 1-diphosphate (R01229, EC 2.4.2.8). Catalysed by bifunctional protein TilS/HprT: Rcas_0865.
dGTP => dGMP. dGTP + H2O <=> dGMP + Diphosphate (R01855, EC 3.6.1.-). Catalysed by XTP/dITP diphosphohydrolase: Rcas_4061.
dGMP <=> Deoxyguanosine. dGMP + H2O <=> Deoxyguanosine + Orthophosphate (R01968, EC 3.1.3.5). Catalysed by 5'-nucleotidase / UDP-sugar diphosphatase: Rcas_1226.
dGMP <=> dGDP. ATP + dGMP <=> ADP + dGDP (R02090, EC 2.7.4.8). Catalysed by guanylate kinase: Rcas_4286.
N6-Succino-2-amino-2'-deoxyadenylate => dZMP. N6-Succino-2-amino-2'-deoxyadenylate <=> dZMP + Fumarate (R12851, EC 4.3.2.2). Catalysed by adenylosuccinate lyase: Rcas_4199.
dZMP => dZDP. dZMP + ATP <=> dZDP + ADP (R12852, EC 2.7.4.8). Catalysed by guanylate kinase: Rcas_4286.
dZDP => dZTP. dZDP + ATP <=> dZTP + ADP (R12853, EC 2.7.4.6). Catalysed by nucleoside-diphosphate kinase: Rcas_0034.
Deoxyguanosine <=> Guanine. Deoxyguanosine + Orthophosphate <=> Guanine + 2-Deoxy-D-ribose 1-phosphate (R01969, EC 2.4.2.1). Catalysed by purine-nucleoside phosphorylase: Rcas_1655.
dGTP => Deoxyguanosine. dGTP + H2O <=> Deoxyguanosine + Triphosphate (R01856, EC 3.1.5.1). Catalysed by dGTPase: Rcas_0255.
GTP => Guanosine 3'-diphosphate 5'-triphosphate. ATP + GTP <=> AMP + Guanosine 3'-diphosphate 5'-triphosphate (R00429, EC 2.7.6.5). Catalysed by GTP diphosphokinase / guanosine-3',5'-bis(diphosphate) 3'-diphosphatase: Rcas_1219.
Guanosine 3'-diphosphate 5'-triphosphate <=> Guanosine 3',5'-bis(diphosphate). Guanosine 3'-diphosphate 5'-triphosphate + H2O <=> Guanosine 3',5'-bis(diphosphate) + Orthophosphate (R03409, EC 3.6.1.11, 3.6.1.40). Catalysed by exopolyphosphatase / guanosine-5'-triphosphate,3'-diphosphate pyrophosphatase: Rcas_1192.
Guanosine 3',5'-bis(diphosphate) <=> GDP. Guanosine 3',5'-bis(diphosphate) + H2O <=> GDP + Diphosphate (R00336, EC 3.1.7.2). Catalysed by GTP diphosphokinase / guanosine-3',5'-bis(diphosphate) 3'-diphosphatase: Rcas_1219.
GTP => 3',5'-Cyclic GMP. GTP <=> 3',5'-Cyclic GMP + Diphosphate (R00434, EC 4.6.1.1). Catalysed by adenylate cyclase: Rcas_2253, Rcas_3177.
IDP <=> ITP. ATP + IDP <=> ADP + ITP (R00722, EC 2.7.4.6). Catalysed by nucleoside-diphosphate kinase: Rcas_0034.
ITP => IMP. ITP + H2O <=> IMP + Diphosphate (R00720, EC 3.6.1.66). Catalysed by XTP/dITP diphosphohydrolase: Rcas_4061.
ADP-ribose => D-Ribose 5-phosphate. ADP-ribose + H2O <=> AMP + D-Ribose 5-phosphate (R01054, EC 3.6.1.13, 3.6.1.-). Catalysed by ADP-ribose diphosphatase: Rcas_3049.
alpha-D-Ribose 1-phosphate <=> D-Ribose 5-phosphate (R01057, EC 5.4.2.2). Catalysed by phosphomannomutase / phosphoglucomutase: Rcas_2720.
XTP => Xanthosine 5'-phosphate. XTP + H2O <=> Xanthosine 5'-phosphate + Diphosphate (R02720, EC 3.6.1.66). Catalysed by XTP/dITP diphosphohydrolase: Rcas_4061.
dIDP <=> dITP. ATP + dIDP <=> ADP + dITP (R03530, EC 2.7.4.6). Catalysed by nucleoside-diphosphate kinase: Rcas_0034.
dITP => 2'-Deoxyinosine 5'-phosphate. dITP + H2O <=> 2'-Deoxyinosine 5'-phosphate + Diphosphate (R03531, EC 3.6.1.66). Catalysed by XTP/dITP diphosphohydrolase: Rcas_4061.
Sulfate => Adenylyl sulfate. ATP + Sulfate <=> Diphosphate + Adenylyl sulfate (R00529, EC 2.7.7.4). Catalysed by sulfate adenylyltransferase: Rcas_4308.

[Modules complete in this genome]
De novo purine biosynthesis, PRPP + glutamine => IMP (M00048)
Adenine ribonucleotide biosynthesis, IMP => ADP,ATP (M00049)
Guanine ribonucleotide biosynthesis, IMP => GDP,GTP (M00050)
PRPP biosynthesis, ribose-5P => PRPP (M00005)
